Pathway: Asthma - Hyaena hyaena (striped hyena)
KEGG pathway hhv05310
Organism: Hyaena hyaena (striped hyena) (Eukaryotes > Animals > Mammals > Carnivora)
Projected from a reference pathway through KEGG orthologs, so not all of it need apply to this organism.
Class: Human Diseases > Immune disease

[Interactions and regulation (reference wiring, genes placed by orthology)]
CD40LG activates CD40.

[Genes]
TNF (120221913): tumor necrosis factor [K03156]
CD40 (120243315): tumor necrosis factor receptor superfamily member 5 [K03160]
CD40LG (120220140): CD40 ligand [K03161]
IL5 (120245481): interleukin-5 [K05428]
IL4 (120223325): interleukin-4 [K05430]
IL9 (120238493): interleukin-9 [K05432]
IL13 (120223315): LOW QUALITY PROTEIN: interleukin-13 [K05435]
IL10 (120245581): interleukin-10 [K05443]
120238142: HLA class II histocompatibility antigen, DO beta chain isoform X1 [K06752]
120238167: DLA class II histocompatibility antigen, DR-1 beta chain-like [K06752]
120238168: DLA class II histocompatibility antigen, DR-1 beta chain-like [K06752]
120238173: HLA class II histocompatibility antigen, DP beta 1 chain [K06752]
120238174: LOW QUALITY PROTEIN: HLA class II histocompatibility antigen, DR alpha chain-like [K06752]
120238191: LOW QUALITY PROTEIN: HLA class II histocompatibility antigen, DQ alpha 2 chain-like [K06752]
120238197: HLA class II histocompatibility antigen, DO alpha chain [K06752]
120238202: HLA class II histocompatibility antigen, DM beta chain [K06752]
120238203: HLA class II histocompatibility antigen, DM alpha chain [K06752]
120238214: HLA class II histocompatibility antigen, DR alpha chain [K06752]
120238217: SLA class II histocompatibility antigen, DQ haplotype C beta chain [K06752]
FCER1G (120241422): high affinity immunoglobulin epsilon receptor subunit gamma [K07983]
FCER1A (120241386): high affinity immunoglobulin epsilon receptor subunit alpha [K08089]
